Organism: Nocardia wallacei. Proteins placed by automatic annotation (unreviewed entries).

Sub-pathway: FAD from FMN
Step 1 of 1: FAD synthase (EC 2.7.7.2); riboflavin kinase (EC 2.7.1.26). Genes: ribF (NWFMUON74_22770, A0A7G1KHA2)
  FMN + ATP + H(+) = FAD + diphosphate [RHEA:17237]
  riboflavin + ATP = FMN + ADP + H(+) [RHEA:14357]

Pathway: FAD biosynthesis (cofactor biosynthesis) in Nocardia wallacei.
